A KEGG organism pathway
Organism: Halomonas huangheensis (Prokaryotes > Bacteria > other Gammaproteobacteria > Halomonas)
Derived from the reference map by orthology, which does not show that the pathway is active here.

Reaction sequence 1
(1) Oxaloacetate + Propanoyl-CoA <=> 2-Methylcitrate. 2-Methylcitrate + CoA <=> Propanoyl-CoA + Oxaloacetate + H2O (R00931, EC 2.3.3.5). Catalysed by 2-methylcitrate synthase: AR456_05540.
(2) 2-Methylcitrate => 2-Methyl-trans-aconitate. 2-Methylcitrate <=> 2-Methyl-trans-aconitate + H2O (R11263, EC 4.2.1.117). Catalysed by 2-methylcitrate dehydratase (2-methyl-trans-aconitate forming): AR456_05545.
(3) 2-Methyl-trans-aconitate <=> (Z)-But-2-ene-1,2,3-tricarboxylate (R11264, EC 5.3.3.-). Catalysed by 2-methylaconitate isomerase: AR456_05550.
  Alternative to steps 2-3: 2-Methylcitrate => (Z)-But-2-ene-1,2,3-tricarboxylate. 2-Methylcitrate <=> (Z)-But-2-ene-1,2,3-tricarboxylate + H2O (R04424, EC 4.2.1.79). Catalysed by 2-methylcitrate dehydratase: prpD (AR456_05555).
(4) (Z)-But-2-ene-1,2,3-tricarboxylate <=> (2S,3R)-3-Hydroxybutane-1,2,3-tricarboxylate. (2S,3R)-3-Hydroxybutane-1,2,3-tricarboxylate <=> (Z)-But-2-ene-1,2,3-tricarboxylate + H2O (R04425, EC 4.2.1.99). Catalysed by aconitate hydratase 2 / 2-methylisocitrate dehydratase: AR456_11035.
(5) (2S,3R)-3-Hydroxybutane-1,2,3-tricarboxylate <=> Succinate. (2S,3R)-3-Hydroxybutane-1,2,3-tricarboxylate <=> Pyruvate + Succinate (R00409, EC 4.1.3.30). Catalysed by methylisocitrate lyase: prpB (AR456_05535).
(6) Succinate => Fumarate. Quinone + Succinate <=> Hydroquinone + Fumarate (R02164, EC 1.3.5.1). Catalysed by succinate dehydrogenase flavoprotein subunit: sdhA (AR456_05750); succinate dehydrogenase iron-sulfur subunit: sdhB (AR456_05755); succinate dehydrogenase cytochrome b subunit: AR456_05740; succinate dehydrogenase membrane anchor subunit: AR456_05745.
(7) Fumarate => (S)-Malate. (S)-Malate <=> Fumarate + H2O (R01082, EC 4.2.1.2). Catalysed by fumarate hydratase, class I: AR456_10385; fumarate hydratase, class II: aspA (AR456_08585).
(8) (S)-Malate => Oxaloacetate. (S)-Malate + NAD+ <=> Oxaloacetate + NADH + H+ (R00342, EC 1.1.1.37). Catalysed by malate dehydrogenase: AR456_04850.

Further reactions
  Propenoyl-CoA <=> 3-Hydroxypropionyl-CoA. 3-Hydroxypropionyl-CoA <=> Propenoyl-CoA + H2O (R03045, EC 4.2.1.17). Catalysed by 3-hydroxyacyl-CoA dehydrogenase / enoyl-CoA hydratase / 3-hydroxybutyryl-CoA epimerase / enoyl-CoA isomerase: fadB (AR456_05670).
  3-Oxopropanoate => Acetyl-CoA. 3-Oxopropanoate + CoA + NAD+ <=> Acetyl-CoA + CO2 + NADH + H+ (R00705, EC 1.2.1.18, 1.2.1.27). Catalysed by malonate-semialdehyde dehydrogenase (acetylating) / methylmalonate-semialdehyde dehydrogenase: AR456_03805, AR456_19560.
  3-Oxopropanoate => Acetyl-CoA. 3-Oxopropanoate + CoA + NADP+ <=> Acetyl-CoA + CO2 + NADPH + H+ (R00706, EC 1.2.1.18). Catalysed by malonate-semialdehyde dehydrogenase (acetylating) / methylmalonate-semialdehyde dehydrogenase: AR456_03805, AR456_19560.
  Propanoyl-CoA <=> Propionyladenylate. Propionyladenylate + CoA <=> AMP + Propanoyl-CoA (R00926, EC 6.2.1.1). Catalysed by acetyl-CoA synthetase: AR456_03790, AR456_07225.
  Propionyladenylate <=> Propanoate. ATP + Propanoate <=> Diphosphate + Propionyladenylate (R01354, EC 6.2.1.1). Catalysed by acetyl-CoA synthetase: AR456_03790, AR456_07225.
  Propanoyl phosphate <=> Propanoyl-CoA. Propanoyl-CoA + Orthophosphate <=> Propanoyl phosphate + CoA (R00921, EC 2.3.1.8). Catalysed by phosphate acetyltransferase: AR456_13610; phosphate acetyltransferase: AR456_13490.
  Thiamin diphosphate + 2-Oxobutanoate => 2-(alpha-Hydroxypropyl)thiamine diphosphate. 2-Oxobutanoate + Thiamin diphosphate <=> 2-(alpha-Hydroxypropyl)thiamine diphosphate + CO2 (R10996, EC 1.2.4.4). Catalysed by 2-oxoisovalerate dehydrogenase E1 component subunit alpha: AR456_09550; 2-oxoisovalerate dehydrogenase E1 component subunit beta: AR456_09555.
  2-(alpha-Hydroxypropyl)thiamine diphosphate + Enzyme N6-(lipoyl)lysine <=> Enzyme N6-(S-propyldihydrolipoyl)lysine + Thiamin diphosphate (R10997, EC 1.2.4.4). Catalysed by 2-oxoisovalerate dehydrogenase E1 component subunit alpha: AR456_09550; 2-oxoisovalerate dehydrogenase E1 component subunit beta: AR456_09555.
  Enzyme N6-(S-propyldihydrolipoyl)lysine => Enzyme N6-(dihydrolipoyl)lysine + Propanoyl-CoA. Propanoyl-CoA + Enzyme N6-(dihydrolipoyl)lysine <=> CoA + Enzyme N6-(S-propyldihydrolipoyl)lysine (R10998, EC 2.3.1.168). Catalysed by 2-oxoisovalerate dehydrogenase E2 component (dihydrolipoyl transacylase): AR456_09560.
  Enzyme N6-(dihydrolipoyl)lysine => Enzyme N6-(lipoyl)lysine. Enzyme N6-(dihydrolipoyl)lysine + NAD+ <=> Enzyme N6-(lipoyl)lysine + NADH + H+ (R07618, EC 1.8.1.4). Catalysed by dihydrolipoyl dehydrogenase: AR456_05770.
  Propanoate <=> Propanoyl phosphate. ATP + Propanoate <=> ADP + Propanoyl phosphate (R01353, EC 2.7.2.1). Catalysed by acetate kinase: AR456_13485.
  3-Oxopropanoate <=> beta-Alanine. L-Alanine + 3-Oxopropanoate <=> Pyruvate + beta-Alanine (R00907, EC 2.6.1.18). Catalysed by beta-alanine--pyruvate transaminase: AR456_19555.
  beta-Alanine <=> 3-Oxopropanoate. beta-Alanine + 2-Oxoglutarate <=> 3-Oxopropanoate + L-Glutamate (R00908, EC 2.6.1.19). Catalysed by 4-aminobutyrate aminotransferase / (S)-3-amino-2-methylpropionate transaminase / 5-aminovalerate transaminase: AR456_05900.
  Acetyl-CoA => Malonyl-CoA. ATP + Acetyl-CoA + HCO3- <=> ADP + Orthophosphate + Malonyl-CoA (R00742, EC 6.4.1.2). Catalysed by acetyl-CoA carboxylase, biotin carboxylase subunit: AR456_11900; acetyl-CoA carboxylase carboxyl transferase subunit alpha: AR456_02860; acetyl-CoA carboxylase carboxyl transferase subunit beta: AR456_08250; acetyl-CoA carboxylase biotin carboxyl carrier protein: AR456_11895.
  Malonyl-CoA => Acetyl-CoA. Malonyl-CoA <=> Acetyl-CoA + CO2 (R00233, EC 4.1.1.9). Catalysed by malonyl-CoA decarboxylase: AR456_06400, AR456_04090.
  (S)-Methylmalonate semialdehyde => Propanoyl-CoA. (S)-Methylmalonate semialdehyde + CoA + NAD+ <=> Propanoyl-CoA + CO2 + NADH + H+ (R00935, EC 1.2.1.27). Catalysed by malonate-semialdehyde dehydrogenase (acetylating) / methylmalonate-semialdehyde dehydrogenase: AR456_03805, AR456_19560.
  Succinate <=> Succinyl-CoA. ATP + Succinate + CoA <=> ADP + Orthophosphate + Succinyl-CoA (R00405, EC 6.2.1.5). Catalysed by succinyl-CoA synthetase alpha subunit: AR456_05780; succinyl-CoA synthetase beta subunit: sucC (AR456_05775).
  Glycerone phosphate => Methylglyoxal. Glycerone phosphate <=> Methylglyoxal + Orthophosphate (R01016, EC 4.2.3.3). Catalysed by methylglyoxal synthase: AR456_00995.

The pathway described above: Propanoate metabolism - Halomonas huangheensis
KEGG pathway hhu00640
Class: Metabolism > Carbohydrate metabolism

Modules complete in this genome
  Methylcitrate cycle (M00982)
